Organism: Arcanobacterium haemolyticum DSM 20595. Proteins placed by automatic annotation (unreviewed entries).

Sub-pathway: dUMP from dCTP
Step 1 of 1: dCTP deaminase (dUMP-forming) (EC 3.5.4.30). Genes: dcd (Arch_0147, D7BLW1)
  dCTP + 2 H2O = dUMP + NH4(+) + diphosphate [RHEA:19205]

Pathway: dUMP biosynthesis (pyrimidine metabolism) in Arcanobacterium haemolyticum DSM 20595.
